A KEGG organism pathway
Organism: Methanogenium sp. S4BF (Prokaryotes > Archaea > Methanobacteriota > Methanogenium)
Derived from the reference map by orthology, which does not show that the pathway is active here.

Reaction sequence 1
Step 1: D-Glucose 1-phosphate => dTDP-glucose. dTTP + D-Glucose 1-phosphate <=> Diphosphate + dTDP-glucose (R02328, EC 2.7.7.24). Catalysed by glucose-1-phosphate thymidylyltransferase: L1S32_04230, L1S32_11040; UDP-N-acetylglucosamine diphosphorylase / glucose-1-phosphate thymidylyltransferase / UDP-N-acetylgalactosamine diphosphorylase / glucosamine-1-phosphate N-acetyltransferase / galactosamine-1-phosphate N-acetyltransferase: L1S32_11035.
Step 2: dTDP-glucose => dTDP-4-oxo-6-deoxy-D-glucose. dTDP-glucose <=> dTDP-4-oxo-6-deoxy-D-glucose + H2O (R06513, EC 4.2.1.46). Catalysed by dTDP-glucose 4,6-dehydratase: rfbB (L1S32_04240).
Step 3: dTDP-4-oxo-6-deoxy-D-glucose <=> dTDP-4-dehydro-beta-L-rhamnose (R06514, EC 5.1.3.13). Catalysed by dTDP-4-dehydrorhamnose 3,5-epimerase: L1S32_04165, L1S32_04245.
Step 4: dTDP-4-dehydro-beta-L-rhamnose => dTDP-L-rhamnose. dTDP-L-rhamnose + NADP+ <=> dTDP-4-dehydro-beta-L-rhamnose + NADPH + H+ (R02777, EC 1.1.1.133). Catalysed by dTDP-4-dehydrorhamnose reductase: rfbD (L1S32_04235).

Further reactions
D-Glucose 1-phosphate <=> D-Glucose 6-phosphate (R08639, EC 5.4.2.2). Catalysed by phosphomannomutase / phosphoglucomutase: glmM (L1S32_00855).
1D-myo-Inositol 3-phosphate => myo-Inositol. 1D-myo-Inositol 3-phosphate + H2O <=> myo-Inositol + Orthophosphate (R01187, EC 3.1.3.25). Catalysed by myo-inositol-1(or 4)-monophosphatase: L1S32_03505.
D-Glucose => D-Glucose 6-phosphate. ATP + D-Glucose <=> ADP + D-Glucose 6-phosphate (R00299, EC 2.7.1.2). Catalysed by glucokinase: L1S32_02220.

Name of this pathway: Streptomycin biosynthesis - Methanogenium sp. S4BF
KEGG pathway mesb00521
Class: Metabolism > Biosynthesis of other secondary metabolites

Modules complete in this genome
dTDP-L-Rha biosynthesis, Glc-1P => dTDP-L-Rha (M00793)
